Target: Il17c
Organism: Mus musculus (translated from human by orthology)
Identifier: A0A0R4J0P4

Regulation collected from pathway and interaction resources:
Nfkb1 (Nuclear factor NF-kappa-B p105 subunit) induces transcription of Il17c [CytReg, DoRothEA-A, ExTRI, HTRI, HTRIdb, TRRUST, DoRothEA confidence A; PMID 21628458]
Rela (Transcription factor p65) induces transcription of Il17c [CytReg, DoRothEA-A, ExTRI, HTRI, HTRIdb, TRRUST, DoRothEA confidence A; PMID 21628458]